Organism: Bacteroides oleiciplenus YIT 12058
Category: Metabolite Pathway / Metabolic
Propagated by homology from SMP0001907

Summary
PreQ0 or 7-cyano-7-carbaguanine is biosynthesized by degrading GTP. GTP first interacts with water through a GTP cyclohydrolase resulting in the release of a formate, a hydrogen ion and a 7,8-dihydroneopterin 3'-triphosphate. The latter compound then interacts with water through a 6-carboxy-5,6,7,8-tetrahydropterin synthase resulting in a acetaldehyde, triphosphate, 2 hydrogen ion and 6-carboxy-5,6,7,8-tetrahydropterin. The latter compound then reacts spontaneously with a hydrogen ion resulting in the release of a ammonium molecule and a 7-carboxy-7-deazaguanine. This compound then interacts with ATP and ammonium through 7-cyano-7-deazaguanine synthase resulting in the release of water, phosphate, ADP, hydrogen ion and a 7-cyano-7-carbaguanine. The degradation of 7-cyano-7-deazaguanine can lead to produce a preQ1 or a queuine by reacting with 3 hydrogen ions and 2 NADPH through a 7-cyano-7-deazaguanine reductase. PreQ1 then interacts with a guanine 34 in tRNA through a tRNA-guanine transglycosylase resulting in a release of a guanine and a 7-aminomethyl-7-deazaguanosine 34 in tRNA. This nucleic acid then interacts with SAM through a S-adenosylmethionine tRNA ribosyltransferase-isomerase resulting in a release of a hydrogen ion, L-methionine, adenine and an epoxyqueuosine

Reactions among these elements
1. 7,8-dihydroneopterin 3'-triphosphate + Water => Acetaldehyde + Triphosphate + 2 Hydrogen Ion + 6-Carboxy-5,6,7,8-tetrahydropterin; catalyst: 6-carboxy-5,6,7,8-tetrahydropterin synthase
2. 6-Carboxy-5,6,7,8-tetrahydropterin + Hydrogen Ion => 7-Deaza-7-carboxyguanine + Ammonium
3. 7-Deaza-7-carboxyguanine + Adenosine triphosphate + Ammonium => Water + Phosphate + Adenosine diphosphate + Hydrogen Ion + 7-Cyano-7-carbaguanine; catalyst: 7-cyano-7-deazaguanine synthase
4. 7-Aminomethyl-7-carbaguanine <=> 7-Aminomethyl-7-deazaguanosine
5. 7-aminomethyl-7-deazaguanosine34 in tRNA + S-Adenosylmethionine => Hydrogen Ion + L-Methionine + Adenine + epoxyqueuosine; catalyst: S-adenosylmethionine:tRNA ribosyltransferase-isomerase

Proteins
GTP cyclohydrolase 1; 6-carboxy-5,6,7,8-tetrahydropterin synthase; 7-cyano-7-deazaguanine synthase; NADPH-dependent 7-cyano-7-deazaguanine reductase; Queuine tRNA-ribosyltransferase; S-adenosylmethionine:tRNA ribosyltransferase-isomerase

Genes in the diagram
folE, HMPREF9447_01266, queC, queF, tgt, queA

Compounds and other labels in the diagram
6-Carboxy-5,6,7,8-tetrahydropterin; 7,8-dihydroneopterin 3'-triphosphate; 7-Aminomethyl-7-carbaguanine; 7-Aminomethyl-7-deazaguanosine; 7-aminomethyl-7-deazaguanosine34 in tRNA; 7-Cyano-7-carbaguanine; 7-Deaza-7-carboxyguanine; Acetaldehyde; Adenine; Adenosine diphosphate; Adenosine triphosphate; Ammonium; epoxyqueuosine; Formic acid; Guanine; Guanosine triphosphate; Hydrogen Ion; L-Methionine; NADP; NADPH; Phosphate; Queuine; S-Adenosylmethionine; Triphosphate; tRNA guanine; Water; Zinc (II) ion

Pathway: PreQ0 Metabolism (SMP0463136, PW482107)